Tetrahydrofolate biosynthesis in Microbacterium enclense

Class: Cofactor biosynthesis. Proteins placed by automatic annotation (unreviewed entries).

Sub-pathway: 2-amino-4-hydroxy-6-hydroxymethyl-7,8-dihydropteridine diphosphate from 7,8-dihydroneopterin triphosphate
Step 3 of 4: dihydroneopterin aldolase (EC 4.1.2.25). Genes: SAMN05216418_0500 (A0A1G6GP55)
  7,8-dihydroneopterin = 6-hydroxymethyl-7,8-dihydropterin + glycolaldehyde [RHEA:10540]
Step 4 of 4: 2-amino-4-hydroxy-6-hydroxymethyldihydropteridine diphosphokinase (EC 2.7.6.3). Genes: SAMN05216418_0501 (A0A1G6GPC2)
  6-hydroxymethyl-7,8-dihydropterin + ATP = (7,8-dihydropterin-6-yl)methyl diphosphate + AMP + H(+) [RHEA:11412]

Sub-pathway: 7,8-dihydrofolate from 2-amino-4-hydroxy-6-hydroxymethyl-7,8-dihydropteridine diphosphate and 4-aminobenzoate
Step 1 of 2: dihydropteroate synthase (EC 2.5.1.15). Genes: SAMN05216418_0499 (A0A1G6GPJ8)
  (7,8-dihydropterin-6-yl)methyl diphosphate + 4-aminobenzoate = 7,8-dihydropteroate + diphosphate [RHEA:19949]

Sub-pathway: 5,6,7,8-tetrahydrofolate from 7,8-dihydrofolate
Step 1 of 1: dihydrofolate reductase (EC 1.5.1.3). Genes: SAMN05216418_2099 (A0A1G6KTZ6)
  (6S)-5,6,7,8-tetrahydrofolate + NADP(+) = 7,8-dihydrofolate + NADPH + H(+) [RHEA:15009]
